A KEGG organism pathway
Organism: Tepiditoga spiralis (Prokaryotes > Bacteria > Thermotogota > Tepiditoga)
Derived from the reference map by orthology, which does not show that the pathway is active here.

[Genes]
* OSSY52_00890: single-stranded-DNA-specific exonuclease RecJ [K07462; EC 3.1.-.-]
* OSSY52_12780: hypothetical protein [K03111]
* recA (OSSY52_05960): protein RecA [K03553]
* OSSY52_05570: DNA polymerase I [K02335; EC 2.7.7.7]
* ruvA (OSSY52_06180): Holliday junction ATP-dependent DNA helicase RuvA [K03550]
* ruvB (OSSY52_12490): Holliday junction ATP-dependent DNA helicase RuvB [K03551; EC 5.6.2.4]
* ruvC (OSSY52_12640): crossover junction endodeoxyribonuclease RuvC [K01159; EC 3.1.21.10]
* recG (OSSY52_20950): ATP-dependent DNA helicase RecG [K03655; EC 5.6.2.4]
* OSSY52_10110: hypothetical protein [K02337; EC 2.7.7.7]
* polC (OSSY52_12630): DNA polymerase III PolC-type [K03763; EC 2.7.7.7]
* OSSY52_08040: DNA polymerase III subunit beta [K02338; EC 2.7.7.7]
* OSSY52_14620: DNA polymerase III subunit gamma/tau [K02343; EC 2.7.7.7]
* OSSY52_20470: DNA polymerase III subunit delta [K02340; EC 2.7.7.7]
* OSSY52_15310: DNA polymerase III subunit delta' [K02341; EC 2.7.7.7]
* OSSY52_21950: hypothetical protein [K02342; EC 2.7.7.7]
* rpiA (OSSY52_01030): primosomal protein N' [K04066; EC 5.6.2.4]

This pathway is Homologous recombination - Tepiditoga spiralis.
KEGG pathway ocy03440
Class: Genetic Information Processing > Replication and repair
